Exchange and demand reactions in Candidatus Methanomethylophilus alvus / Methanoculleus sp. CAG:1088 (metagenomic species pangenome msp_1018)
Subsystem of Gut microbiome atlas model msp_1018, a genome-scale metabolic model of Candidatus Methanomethylophilus alvus / Methanoculleus sp. CAG:1088 (metagenomic species pangenome msp_1018). It holds 133 reactions.

Boundary reactions, boundary, both ways: Cl-; Cu2+; Mg; Ca2+; H2O; H2; Fe2+; fe3; L-Alanine; L-Arginine; L-Asparagine; L-Aspartate; L-Cysteine; L-Glutamate; L-Glutamine; L-Histidine; L-Isoleucine; L-Leucine; L-Lysine; L-Methionine; L-Phenylalanine; L-Threonine; L-Tryptophan; L-Tyrosine; L-Valine; Glycine; L-Proline; Mn2+; Co2+; Folate; H+; Zn2+; L-Serine.

Boundary reactions, boundary, enters the system: Sulfate; Phosphate; D-Glucose; Adenosine; AMP; D-Ribose; Heme; HYXN; Inosine; LACT; L-Arabinose; Maltose; Niacin; Pyridoxal; Riboflavin; Sucrose; Thymidine; Thyminose; Uracil; Uridine; D-Arabinose; PAN; D-Fructose; D-Mannose; beta D-Galactose; Starch; Melibiose; N2.

Boundary reactions, boundary, leaves the system: NH3; Biomass; Butyrate; D-Lactate; Ethanol; Formate; L-Lactate; Propionate; CO2; Acetate; Succinate; (S,S)-2,3-Butanediol; H2S; Acetaldehyde; Choline; Formaldehyde; Fumarate; indol; Isovaleric acid.

Boundary reactions, boundary, closed by default: Nitrite; O2; BIOT; Cytidine; Cytosine; D-Alanine; Deoxyguanosine; Deoxyinosine; Deoxyuridine; D-Serine; GLUM; Glycerol; GSH; Guanine; Homocysteine; L-Inositol; Ornithine; PPi; XAN; 5'-Deoxyadenosine; BET; Calomide; Cbl; Citrate; Cys-Gly; Glycolaldehyde; Methanol; N-Acetyl-D-glucosamine; PM; Putrescine; Sorbitol; Spermidine; Taurine; Thiamin; Oxidized glutathione; Adenine; Nicotinamide; 4-Hydroxybenzoate; N-Acetyl-D-mannosamine; Siroheme; Selenate; Menaquinone 7; 2-Demethylmenaquinone 8; Menaquinone 8; Ubiquinone-8; ABEE; Nicotinamide ribonucleotide; L-Fucose; Arabinan; Amylose; Melitose; H2O2; Sulfite.